A KEGG organism pathway
Organism: Pseudodesulfovibrio methanolicus (Prokaryotes > Bacteria > Thermodesulfobacteriota > Pseudodesulfovibrio)
The steps and any description are KEGG's general ones. This genome's genes are matched to them by orthology.
Only part of this genome's gene assignments is listed here.

## Interactions and regulation (reference wiring, genes placed by orthology)
* Key: -> activation, -| inhibition, => induced expression, =| repressed expression, --- binding, -+- dissociation, ..> indirect effect, -/- lost interaction, ... state change.
* thiS -> thiF

## Genes
* mnmA (V8V93_08735): tRNA-uridine 2-sulfurtransferase [K00566; EC 2.8.1.13]
* thiF (V8V93_14250): sulfur carrier protein ThiS adenylyltransferase ThiF [K03148; EC 2.7.7.73]
* thiS (V8V93_14265): sulfur carrier protein [K03154]
* moaC (V8V93_13135): cyclic pyranopterin monophosphate synthase [K03637; EC 4.6.1.17]
* moaA (V8V93_06760): GTP 3',8-cyclase [K03639; EC 4.1.99.22]
* nifS (V8V93_11300): cysteine desulfurase [K04487; EC 2.8.1.7]

Name of this pathway: Sulfur relay system - Pseudodesulfovibrio methanolicus
KEGG pathway pmen04122
Class: Genetic Information Processing > Folding, sorting and degradation

Ubiquitin and ubiquitin-like proteins (Ubls) are signalling messengers that control many cellular functions, such as cell proliferation, apoptosis, and DNA repair. It is suggested that Ub-protein modification evolved from prokaryotic sulfurtransfer systems. Molybdenum cofactor (Moco) and thiamin are sulfur-containing cofactors whose biosynthesis includes a key sulfur transfer step that uses unique sulfur carrier proteins, MoaD and ThiS. Ubiquitin, MoaD, and ThiS are all structurally related proteins whose C-termini are activated through adenylation by homologous E1-like enzymes. s2T biosynthesis may share similar chemistry with Moco and thiamin synthesis. In Saccharomyces cerevisiae, Urm1 and Uba4 function as part of a ubl protein conjugation system, though they have sequence homology to bacterial sulfur-transfer enzymes and the ability to function in sulfur transfer.
